ergotamine biosynthesis in Penicillium italicum
Subsystem of Pitalicum (Penicillium-GEMs), a genome-scale metabolic model of Penicillium italicum. It holds 7 reactions and 8 genes.
The model file names no subsystems; reactions are grouped by the subsystem or pathway that their identifiers have in BiGG, VMH, KEGG or MetaCyc, so a group may be only a fragment of its pathway.

1. no name RXN-13469
   chanoclavine-I aldehyde -> H2O + 6,8-dimethyl-6,7,8,9-tetradehydroergoline  (CCO-CYTOSOL)
   Genes: unknown gene

2. no name ENZRXN-20486
   6,8-dimethyl-6,7,8,9-tetradehydroergoline + H+ + NADPH -> agroclavine + NADP+  (CCO-CYTOSOL)
   Genes: unknown gene

3. argoclavine monooxygenase
   NADPH + agroclavine + oxygen + H+ -> elymoclavine + NADP+ + H2O  (CCO-CYTOSOL)
   Genes: unknown gene

4. no name ENZRXN-20510
   NADPH + elymoclavine + H+ + oxygen -> 2 H2O + NADP+ + elymoclavine aldehyde  (CCO-CYTOSOL)
   Genes: KGO67469.1 or KGO74014.1 or KGO75955.1

5. no name ENZRXN-17799
   NADPH + elymoclavine aldehyde + oxygen -> paspalate + H2O + NADP+  (CCO-CYTOSOL)
   Genes: KGO67469.1 or KGO74014.1 or KGO75955.1

6. paspalate isomerase
   paspalate -> lysergate  (CCO-CYTOSOL)
   Genes: unknown gene

7. no name ENZRXN-17785
   L-proline + lysergate + L-alanine + H+ + an oxidized electron acceptor + L-phenylalanine -> ergotamine + a reduced electron acceptor + 3 H2O  (CCO-CYTOSOL)
   Genes: (KGO76129.1 or KGO64186.1 or KGO77171.1) and (KGO71463.1 or KGO78010.1)